Carbapenem biosynthesis - Trichoderma atroviride
KEGG pathway tatv00332
Organism: Trichoderma atroviride (Eukaryotes > Fungi > Ascomycetes > Sordariomycetes)
Projected from a reference pathway through KEGG orthologs, so not all of it need apply to this organism.
Class: Metabolism > Biosynthesis of other secondary metabolites

[Reactions]
* L-Glutamate => L-Glutamyl 5-phosphate. ATP + L-Glutamate <=> ADP + L-Glutamyl 5-phosphate (R00239, EC 2.7.2.11). Catalysed by glutamate 5-kinase: TrAtP1_000625 (25780053).
* L-Glutamyl 5-phosphate => L-Glutamate 5-semialdehyde. L-Glutamate 5-semialdehyde + Orthophosphate + NADP+ <=> L-Glutamyl 5-phosphate + NADPH + H+ (R03313, EC 1.2.1.41). Catalysed by glutamate-5-semialdehyde dehydrogenase: TrAtP1_000165 (25780927).
